Lipoprotein biosynthesis (signal peptide cleavage) in Chthonomonas calidirosea T49

Class: Protein modification. Proteins placed by automatic annotation (unreviewed entries).

Other members. Genes: lspA (CCALI_01738, S0EV16)
